Pentose and glucuronate interconversion in Sanguibacter keddieii DSM 10542

Class: Carbohydrate metabolism. Proteins placed by automatic annotation (unreviewed entries).

Member: glucuronate isomerase (EC 5.3.1.12). Genes: Sked_05310 (D1BAE0)
  D-glucuronate = D-fructuronate [RHEA:13049]
Member: mannonate dehydratase (EC 4.2.1.8). Genes: uxuA (Sked_34220, D1BEM7)
  D-mannonate = 2-dehydro-3-deoxy-D-gluconate + H2O [RHEA:20097]
